(3S)-linalool biosynthesis

Organism: Linum usitatissimum
Source: FlaxCyc enzyme list, placed on PMN pathways by enzyme name (computationally predicted pathway/genome database)

Reaction steps:
1. prenyl diphosphate + 3-methylbut-3-en-1-yl diphosphate => geranyl diphosphate + diphosphate (EC 2.5.1.1; GPPSYN-RXN)
   enzyme: geranyl diphosphate synthase, encoded by LUS10041057.G, LUS10023259.G, LUS10023287.G, LUS10006168.G
2. geranyl diphosphate + H2O => (3S)-linalool + diphosphate (EC 4.2.3.25; 4.2.3.25-RXN)
   enzyme: (3S)-linalool synthase, encoded by LUS10018280.G, LUS10018392.G

Genes (6): LUS10041057.G, LUS10023259.G, LUS10023287.G, LUS10006168.G, LUS10018280.G, LUS10018392.G

Identifier: PWY-7141
Synonyms: (S)-linalool biosynthesis; S-(+)-linalool biosynthesis
Pathway class: Aroma Compound Biosynthesis; Linalool Biosynthesis
Linked pathways: prenyl diphosphate -> mevalonate pathway I
Expected taxonomic range: Eukaryota
Expected taxonomic range: Eukaryota
References: PMID 15031409, 17440821, 15668008, 21488169, 11848932, 7864636, 20675444

Summary (from the reference record of this pathway):
General Background Linalool (3,7-dimethyl-1,6-octadien-3-ol), also spelt linaloöl) is an acyclic monoterpene alcohol with a pleasant fragrance associated with a diverse array of plants [PMID 7522061]. It is found in lavender, bergamot, jasmine, basil, rosemary, sage, star-anise, cinnamon, clove, nutmeg, coriander, cardamom, ginger, black pepper and mandarin, and is one of the three terpene compounds principally responsible for Muscat aroma. Linalool is a primary compound in floral scent research. Both enantiomeric forms, (3R)-linalool and (3S)-linalool, occur in nature. Linalool is involved as an attractant in plant interactions with pollinators, herbivores and parasitoids. It has also been shown to be induced by artificial wounding and by jasmonic acid [PMID 17440821]. The de novo synthesis of linalool has been demonstrated in floral tissues [PMID 17440821], barks and roots. Junipers, dicots and monocots emit linalool along with other monoterpenoids. Even though fungi typically do not produce monoterpenes, the de novo synthesis of linalool was demonstrate in some fungi, including the wine yeast strain, Saccharomyces cerevisiae M522, in the absence of grape derived precursors [PMID 15668008]. Recently, it has been demonstrated that linalool is a potent precursor for an advanced biofuel. It can be chemically converted to 1-methyl-cyclopent-2-enol and isobutylene. Dehydration of the alcohol gives rise to methylcyclopentadiene dimers which can be converted into a high density fuel [PMID 21488169]. About this Pathway This pathway naturally occurs in the plant Clarkia breweri, which produces a variety of terpenoids, with (3S)-linalool being a predominant one. GPP synthase (GPPS) catalyzes the synthesis of the C10 monoterpene geranyl diphosphate (GPP) from the C5 compounds isopentenyl diphosphate and dimethylallyl diphosphate [PMID 11848932]. A cDNA encoding the small subunit of the enzyme was isolated from Clarkia breweri and shown to have 45% amino acid sequence identity to the Mentha x piperita GPPS small subunit (GPPS.SSU) [PMID 15031409]. When the Clarkia breweri small subunit was coexpressed with the large subunit of GPPS from Mentha x piperita, it demonstrated geranyl diphosphate synthase activity in vitro [PMID 15031409]. The gene encoding the large subunit of the enzyme has not yet been isolated from Clarkia breweri. (3S)-linalool is produced in a single step from geranylpyrophosphate (GPP) by the monomeric enzyme EC 4.2.3.25, S-linalool synthase (LIS) [PMID 7864636]. LIS activity is detected only in floral tissues of the plant. The pathway was engineered in Saccharomyces cerevisiae to promote the production of (3S)-linalool for commercial purposes. The HMG genes were mutated in Saccharomyces cerevisiae to increase flux through the mevalonate pathway, giving rise to a higher yield of the precursor geranyl diphosphate. The Clarkia breweri Lis gene was simultaneously introduced to produce (S)-linalool synthase which led to enhanced synthesis of (3S)-linalool in yeast [PMID 20675444].
